Phosphatidylethanolamine biosynthesis in Tricholomella constricta

Class: Phospholipid metabolism. Proteins placed by automatic annotation (unreviewed entries).

Sub-pathway: phosphatidylethanolamine from CDP-diacylglycerol
Step 2 of 2: phosphatidylserine decarboxylase (EC 4.1.1.65). Genes: PSD2 (D9615_009031, A0A8H5H040), PSD1 (D9615_007263, A0A8H5M0Y6)
  a 1,2-diacyl-sn-glycero-3-phospho-L-serine + H(+) = a 1,2-diacyl-sn-glycero-3-phosphoethanolamine + CO2 [RHEA:20828]
